# Ndor1
Organism: Mus musculus (translated from human by orthology)
Modification: phosphorylation
Evidence: text mining, prediction, high-throughput screens or automatic expansion of pathway diagrams; not curated as such by hand; the effect may be indirect

Proteins and sites reported downstream:
1. Nos1: Ser1412 [REACH; PMID 29249810]; Ser1412 [REACH; PMID 29249810]; Ser1446 [REACH; PMID 29249810]; Ser1446 [REACH; PMID 29249810]